1 > 1 > 8 > 1 > 3 > 3
Solanum tuberosum, MapMan bin assignment (Mercator4 v7, UniTato)

Identifier: 1.1.8.1.3.3
Parent bin: Photosynthesis > photophosphorylation > chlororespiration > NADH dehydrogenase-like (NDH) complex > subcomplex B

Genes assigned to this bin (1):
- Soltu.DM.08G030270
